Pathway: Carbon fixation pathways in prokaryotes - Kocuria rhizophila
KEGG pathway krh00720
Organism: Kocuria rhizophila (Prokaryotes > Bacteria > Actinomycetota > Kocuria)
Genes are placed on KEGG's reference pathway by orthology. The organism may not use every step.
Class: Metabolism > Energy metabolism

## Phosphate acetyltransferase-acetate kinase pathway, acetyl-CoA => acetate (module M00579, complete in this genome)
Step 1: Acetyl-CoA <=> Acetyl phosphate. Acetyl-CoA + Orthophosphate <=> CoA + Acetyl phosphate (R00230, EC 2.3.1.8). Catalysed by phosphate acetyltransferase: pta (KRH_01510).
Step 2: Acetyl phosphate <=> Acetate. ATP + Acetate <=> ADP + Acetyl phosphate (R00315, EC 2.7.2.1). Catalysed by acetate kinase: ackA (KRH_01500).

## Reductive citrate cycle (Arnon-Buchanan cycle) (module M00173, partly present)
Step 1: Acetyl-CoA => Pyruvate. Reaction R01196 or R10866. No gene is listed for this step.
Step 2: Pyruvate => Phosphoenolpyruvate. Reaction R00199 or R00206. No gene is listed for this step.
Step 3: Phosphoenolpyruvate => Oxaloacetate. Reaction R00345. No gene is listed for this step.
Alternative to steps 2-3: Pyruvate => Oxaloacetate. ATP + Pyruvate + HCO3- <=> ADP + Orthophosphate + Oxaloacetate (R00344, EC 6.4.1.1). Catalysed by pyruvate carboxylase: pyc (KRH_15040).
Step 4: Oxaloacetate => (S)-Malate. (S)-Malate + NAD+ <=> Oxaloacetate + NADH + H+ (R00342, EC 1.1.1.37). Catalysed by malate dehydrogenase: mdh (KRH_08010).
Step 5: (S)-Malate <=> Fumarate. (S)-Malate <=> Fumarate + H2O (R01082, EC 4.2.1.2). Catalysed by fumarate hydratase, class II: fumC (KRH_17590).
Step 6: Fumarate <=> Succinate. Quinone + Succinate <=> Hydroquinone + Fumarate (R02164, EC 1.3.5.1). Catalysed by succinate dehydrogenase flavoprotein subunit: sdhA (KRH_07520), sdhA (KRH_17920); succinate dehydrogenase iron-sulfur subunit: KRH_02600, sdhB (KRH_07510), sdhB (KRH_17930); succinate dehydrogenase cytochrome b subunit: KRH_02610, sdhC (KRH_07530), sdhC (KRH_17900); succinate dehydrogenase membrane anchor subunit: sdhD (KRH_17910).
Step 7: Succinate => Succinyl-CoA. ATP + Succinate + CoA <=> ADP + Orthophosphate + Succinyl-CoA (R00405, EC 6.2.1.5). Catalysed by succinyl-CoA synthetase alpha subunit: sucD (KRH_18170); succinyl-CoA synthetase beta subunit: sucC (KRH_18180).
Step 8: Succinyl-CoA => 2-Oxoglutarate. Reaction R01197. No gene is listed for this step.
Step 9: 2-Oxoglutarate => Isocitrate. Isocitrate + NADP+ <=> 2-Oxoglutarate + CO2 + NADPH + H+ (R00267, EC 1.1.1.42). Catalysed by isocitrate dehydrogenase: icd (KRH_08030).
Step 10: Isocitrate => cis-Aconitate. Isocitrate <=> cis-Aconitate + H2O (R01900, EC 4.2.1.3). Catalysed by aconitate hydratase A / 2-methylisocitrate dehydratase: acn (KRH_14150).
Step 11: cis-Aconitate => Citrate. Citrate <=> cis-Aconitate + H2O (R01325, EC 4.2.1.3). Catalysed by aconitate hydratase A / 2-methylisocitrate dehydratase: acn.
Step 12: Citrate => (3S)-Citryl-CoA. Reaction R01322. No gene is listed for this step.
Step 13: (3S)-Citryl-CoA => Oxaloacetate + Acetyl-CoA. Reaction R00354. No gene is listed for this step.

## Further reactions
Acetoacetyl-CoA => Acetyl-CoA. 2 Acetyl-CoA <=> CoA + Acetoacetyl-CoA (R00238, EC 2.3.1.9). Catalysed by acetyl-CoA C-acetyltransferase: KRH_02360, fadA (KRH_16760).
10-Formyltetrahydrofolate => 5,10-Methenyltetrahydrofolate. 5,10-Methenyltetrahydrofolate + H2O <=> 10-Formyltetrahydrofolate + H+ (R01655, EC 3.5.4.9). Catalysed by methylenetetrahydrofolate dehydrogenase (NADP+) / methenyltetrahydrofolate cyclohydrolase: folD (KRH_17990).
5,10-Methenyltetrahydrofolate => 5,10-Methylenetetrahydrofolate. 5,10-Methylenetetrahydrofolate + NADP+ <=> 5,10-Methenyltetrahydrofolate + NADPH (R01220, EC 1.5.1.5). Catalysed by methylenetetrahydrofolate dehydrogenase (NADP+) / methenyltetrahydrofolate cyclohydrolase: folD.
5,10-Methylenetetrahydrofolate => 5-Methyltetrahydrofolate. 5-Methyltetrahydrofolate + NAD+ <=> 5,10-Methylenetetrahydrofolate + NADH + H+ (R07168, EC 1.5.1.54). Catalysed by methylenetetrahydrofolate reductase (NADH): metF (KRH_20900).
Acetate => Acetyl-CoA. ATP + Acetate + CoA <=> AMP + Diphosphate + Acetyl-CoA (R00235, EC 6.2.1.1). Catalysed by acetyl-CoA synthetase: KRH_01830, acs (KRH_04560).

## Modules complete in this genome
Phosphate acetyltransferase-acetate kinase pathway, acetyl-CoA => acetate (M00579)
